Pathway: Lysosome - Halosimplex rubrum
KEGG pathway hrr04142
Organism: Halosimplex rubrum (Prokaryotes > Archaea > Methanobacteriota > Halosimplex)
Projected from a reference pathway through KEGG orthologs, so not all of it need apply to this organism.
Class: Cellular Processes > Transport and catabolism

Genes:
HZS55_04140: formylglycine-generating enzyme family protein [K13444; EC 1.8.3.7]
HZS55_14655: formylglycine-generating enzyme family protein [K13444; EC 1.8.3.7]
HZS55_16690: beta-galactosidase [K01195; EC 3.2.1.31]
HZS55_12505: glycoside hydrolase family 2 protein [K01192; EC 3.2.1.25]
